One subsystem of Chlorella Ohadii GEM (fayazsoleymani/c_ohadii_GEM), a genome-scale metabolic model of Chlorella ohadii: 4 reactions and 4 genes.

reaction | equation | compartment | EC | gene rule | PMID
sedoheptulose-7-phosphate:D-glyceraldehyde-3-phosphate glycoaldehyde transferase;transketolase | D-SEDOHEPTULOSE-7-P + D-glyceraldehyde 3-phosphate → RIBOSE-5P + D-xylulose 5-phosphate | chloroplast | 2.2.1.1 | KAI7835555.1 | -
ribulose-phosphate 3-epimerase;ribulose phosphate 3-epimerase;pentose-5-phosphate 3-epimerase | D-xylulose 5-phosphate → D-ribulose 5-phosphate | chloroplast | 5.1.3.1 | KAI7843112.1 and KAI7845266.1 | -
ribose-5-phosphate isomerase A;ribose 5-phosphate isomerase | D-ribulose 5-phosphate → RIBOSE-5P | chloroplast | 5.3.1.6 | KAI7841747.1 | -
D-fructose 6-phosphate:D-glyceraldehyde-3-phosphate glycolaldehydetransferase;transketolase | D-glyceraldehyde 3-phosphate + beta-D-fructofuranose 6-phosphate → D-xylulose 5-phosphate + D-erythrose 4-phosphate | chloroplast | 2.2.1.1 | KAI7835555.1 | -

Genes: KAI7835555.1, KAI7843112.1, KAI7845266.1, KAI7841747.1

Subsystem: pentose phosphate pathway (non-oxidative branch)